L-lysine biosynthesis via DAP pathway in [Pasteurella] mairii

Class: Amino-acid biosynthesis. Proteins placed by automatic annotation (unreviewed entries).

Sub-pathway: (S)-tetrahydrodipicolinate from L-aspartate
Step 1 of 4: aspartate kinase (EC 2.7.2.4). Genes: lysC (NCTC10699_00493, A0A379B3M4)
  L-aspartate + ATP = 4-phospho-L-aspartate + ADP [RHEA:23776]
Step 1 of 4: aspartate kinase (EC 2.7.2.4); homoserine dehydrogenase (EC 1.1.1.3). Genes: thrA (NCTC10699_00421, A0A379B312)
  L-aspartate + ATP = 4-phospho-L-aspartate + ADP [RHEA:23776]
  L-homoserine + NAD(+) = L-aspartate 4-semialdehyde + NADH + H(+) [RHEA:15757]
  L-homoserine + NADP(+) = L-aspartate 4-semialdehyde + NADPH + H(+) [RHEA:15761]
Step 2 of 4: aspartate-semialdehyde dehydrogenase (EC 1.2.1.11). Genes: asd (NCTC10699_01419, A0A379B691)
  L-aspartate 4-semialdehyde + phosphate + NADP(+) = 4-phospho-L-aspartate + NADPH + H(+) [RHEA:24284]
Step 3 of 4: 4-hydroxy-tetrahydrodipicolinate synthase (EC 4.3.3.7). Genes: dapA_1 (NCTC10699_01640, A0A379B7E8)
  L-aspartate 4-semialdehyde + pyruvate = (2S,4S)-4-hydroxy-2,3,4,5-tetrahydrodipicolinate + H2O + H(+) [RHEA:34171]
Step 4 of 4: 4-hydroxy-tetrahydrodipicolinate reductase (EC 1.17.1.8). Genes: dapB (NCTC10699_00668, A0A379B464)
  (S)-2,3,4,5-tetrahydrodipicolinate + NAD(+) + H2O = (2S,4S)-4-hydroxy-2,3,4,5-tetrahydrodipicolinate + NADH + H(+) [RHEA:35323]
  (S)-2,3,4,5-tetrahydrodipicolinate + NADP(+) + H2O = (2S,4S)-4-hydroxy-2,3,4,5-tetrahydrodipicolinate + NADPH + H(+) [RHEA:35331]

Sub-pathway: LL-2,6-diaminopimelate from (S)-tetrahydrodipicolinate (succinylase route)
Step 1 of 3: 2,3,4,5-tetrahydropyridine-2,6-dicarboxylate N-succinyltransferase (EC 2.3.1.117). Genes: dapD (NCTC10699_00704, A0A379B3A5)
  (S)-2,3,4,5-tetrahydrodipicolinate + succinyl-CoA + H2O = (S)-2-succinylamino-6-oxoheptanedioate + CoA [RHEA:17325]
Step 3 of 3: succinyl-diaminopimelate desuccinylase (EC 3.5.1.18). Genes: dapE (NCTC10699_00427, A0A379B3L1)
  N-succinyl-(2S,6S)-2,6-diaminopimelate + H2O = (2S,6S)-2,6-diaminopimelate + succinate [RHEA:22608]

Sub-pathway: DL-2,6-diaminopimelate from LL-2,6-diaminopimelate
Step 1 of 1: diaminopimelate epimerase (EC 5.1.1.7). Genes: dapF (NCTC10699_02070, A0A379B809)
  (2S,6S)-2,6-diaminopimelate = meso-2,6-diaminopimelate [RHEA:15393]

Sub-pathway: L-lysine from DL-2,6-diaminopimelate
Step 1 of 1: diaminopimelate decarboxylase (EC 4.1.1.20). Genes: lysA (NCTC10699_02219, A0A379B8J1)
  meso-2,6-diaminopimelate + H(+) = L-lysine + CO2 [RHEA:15101]
